Regulon: Solyc11g008000.1 targets
Species: Solanum lycopersicum
Database: PlantRegMap
Method: promoter motif matches that lie in conserved elements or pass the FunTFBS conservation filter

Targets with a functional binding site (FunTFBS) (42):
ODD, Solyc01g049880.2, Solyc01g060260.2, Solyc01g090430.2, Solyc02g067940.1, Solyc02g070510.2, Solyc02g076820.2, Solyc02g081430.2, Solyc02g084920.2, Solyc02g085260.1, Solyc02g089140.2, Solyc02g089820.2, Solyc03g114800.1, Solyc03g123730.2, Solyc04g012040.2, Solyc04g017740.1, Solyc04g078030.2, Solyc04g080680.2, Solyc05g008640.1, Solyc05g015820.2, Solyc05g052410.1, Solyc06g030630.1, Solyc06g053160.2, Solyc06g062590.2, Solyc06g062620.2,
Solyc06g063140.2, Solyc06g073030.1, Solyc06g075530.1, Solyc06g083620.2, Solyc06g084340.1, Solyc07g005410.2, Solyc07g006800.1, Solyc07g066030.2, Solyc08g016510.2, Solyc08g069170.1, Solyc08g080410.2, Solyc08g080730.2, Solyc08g082700.2, Solyc09g014300.2, Solyc09g091130.2, Solyc10g076330.1, Solyc10g081930.1

Targets with a motif in a conserved element (132):
ABCB21 CZFP1 GAD2 LysRS PAD1 rbcS1 RPT4a SAP11 SEND33 Solyc00g020030.1 Solyc01g007500.2 Solyc01g007730.2 Solyc01g017640.1 Solyc01g067340.1 Solyc01g073780.2 Solyc01g086660.2 Solyc01g086670.2 Solyc01g086740.2 Solyc01g088390.2 Solyc01g090870.1 Solyc01g094150.2 Solyc01g099760.2 Solyc01g106130.1 Solyc01g109130.2 Solyc01g110660.2
Solyc01g110670.2 Solyc01g110680.2 Solyc01g110720.2 Solyc01g110770.2 Solyc02g011740.1 Solyc02g011930.1 Solyc02g014170.2 Solyc02g014190.2 Solyc02g069680.2 Solyc02g070660.2 Solyc02g070820.1 Solyc02g077470.2 Solyc02g077610.2 Solyc02g078900.2 Solyc02g079170.2 Solyc02g079860.1 Solyc02g084300.1 Solyc02g084900.2 Solyc02g085560.2 Solyc02g089980.2 Solyc02g092550.2 Solyc02g093420.2 Solyc02g093620.1 Solyc02g093710.1 Solyc02g093840.2
Solyc03g005890.1 Solyc03g006500.2 Solyc03g025830.2 Solyc03g058950.2 Solyc03g063810.1 Solyc03g083060.2 Solyc03g095680.1 Solyc03g096220.2 Solyc03g097020.2 Solyc03g114360.2 Solyc03g117050.2 Solyc03g118420.2 Solyc03g119190.2 Solyc03g121410.2 Solyc04g007510.2 Solyc04g008840.2 Solyc04g039780.1 Solyc04g071130.1 Solyc04g072100.1 Solyc04g074290.2 Solyc04g076250.2 Solyc04g077400.2 Solyc04g080860.1 Solyc04g082960.1 Solyc05g006270.1
Solyc05g007300.2 Solyc05g009550.2 Solyc05g014400.2 Solyc05g051580.2 Solyc05g054680.1 Solyc06g005280.1 Solyc06g008000.1 Solyc06g010240.1 Solyc06g060300.1 Solyc06g062340.2 Solyc06g065560.1 Solyc06g082660.2 Solyc07g006250.2 Solyc07g008840.2 Solyc07g041940.2 Solyc07g042520.2 Solyc07g048120.2 Solyc07g053150.2 Solyc07g056280.2 Solyc08g014590.1 Solyc08g029300.1 Solyc08g036530.1 Solyc08g061340.1 Solyc08g065690.1 Solyc08g076420.2
Solyc08g078660.2 Solyc09g014250.2 Solyc09g056300.1 Solyc09g057810.1 Solyc09g075860.2 Solyc10g005980.1 Solyc10g046850.1 Solyc10g047300.1 Solyc10g054280.1 Solyc10g080230.1 Solyc10g081950.1 Solyc10g085130.1 Solyc10g085340.1 Solyc11g008010.1 Solyc11g010200.1 Solyc11g039350.1 Solyc11g039650.1 Solyc11g043170.1 Solyc11g056320.1 Solyc11g063560.1 Solyc11g066490.1 Solyc11g069700.1 Solyc12g005470.1 Solyc12g009430.1 Solyc12g013880.1
Solyc12g019000.1 Solyc12g035790.1 Solyc12g036590.1 Solyc12g098960.1 st3 TCP16 tft8
